Organism: Callithrix jacchus

Receptors in cell-cell communication lists:
LRP1: listed by ConnectomeDB2025; inferred from the human pair; PMID 12522212

Ligand: F9